A KEGG organism pathway
Organism: Microtus oregoni (creeping vole) (Eukaryotes > Animals > Mammals > Rodents)
The steps and any description are KEGG's general ones. This genome's genes are matched to them by orthology.

Interactions and regulation (reference wiring, genes placed by orthology)
  Agt activates Agtr1/121433907 [AGTR1].
  Agtr1/121433907 [AGTR1] activates Gnaq/Gna11.
  Gnaq/Gna11 activates Plcb3 group (Plcb3, Plcb1, Plcb4, Plcb2).
  Plcb3 group activates D-myo-Inositol 1,4,5-trisphosphate and Diacylglycerol.
  Plcb3 group indirectly inhibits Kcnk9.
  D-myo-Inositol 1,4,5-trisphosphate activates Itpr1/Itpr2/Itpr3.
  Diacylglycerol activates Prkca group (Prkca, Prkcb, Prkcg, Prkce).
  Prkca group acts indirectly on Prkd3/Prkd2/Prkd1 (phosphorylation).
  Prkd3/Prkd2/Prkd1 activates the complex of Atf1 + Creb1 group (Creb1, Atf4, Creb3l1, Creb3l4, Creb3, Creb3l3, Creb3l2, Creb5, Atf6b, 121439096 [ATF2], 121439299 [ATF2]) by phosphorylation.
  Calcium cation activates Calml5 group (Calml5, Calm2, Calm1, Calm3, Calml4, 121432747 [CALM], 121462368 [CALM]).
  Calml5 group activates Camk1d group (Camk1d, Camk1g, Camk1, Camk2g, Camk2a, Camk2d, Camk2b, Camk4, 121445229 [CAMK2], 121453240 [CAMK4]).
  Camk1d group activates the complex of Atf1 + Creb1 group by phosphorylation.
  Nr4a2 induces expression of Star.
  Nr4a1 induces expression of Star.
  Creb1 group induces expression of Star.
  Mc2r activates Gnas/121440831 [GNAS].
  Gnas/121440831 [GNAS] activates Adcy1 group (Adcy1, Adcy2, Adcy4, Adcy5, Adcy6, Adcy7, Adcy8, Adcy9, 121439713 [ADCY3], 121439725 [ADCY3]).
  Adcy1 group activates 3',5'-Cyclic AMP.
  3',5'-Cyclic AMP activates Prkacb/Prkaca.
  Prkacb/Prkaca activates the complex of Atf1 + Creb1 group by phosphorylation.
  Nppa/121448783 [NPPA] activates Npr1.
  Npr1 activates 3',5'-Cyclic GMP.
  3',5'-Cyclic GMP activates Pde2a.

Genes
  121438015: 3 beta-hydroxysteroid dehydrogenase/Delta 5-->4-isomerase type 2-like [K00070; EC 1.1.1.145, 5.3.3.1]
  121445604: cholesterol monooxygenase (side-chain-cleaving) [K00498; EC 1.14.15.6]
  121435338: steroid 21-monooxygenase [K00513; EC 1.14.14.16]
  Atp1a1 (121438022): sodium/potassium-transporting ATPase subunit alpha-1 [K01539; EC 7.2.2.13]
  Atp1a2 (121442115): sodium/potassium-transporting ATPase subunit alpha-2 [K01539; EC 7.2.2.13]
  121442116: sodium/potassium-transporting ATPase subunit alpha-4 [K01539; EC 7.2.2.13]
  Atp1a3 (121450099): sodium/potassium-transporting ATPase subunit alpha-3 isoform X1 [K01539; EC 7.2.2.13]
  Atp1b4 (121439429): protein ATP1B4 [K01540]
  Atp1b1 (121455045): sodium/potassium-transporting ATPase subunit beta-1 [K01540]
  Atp1b2 (121456732): sodium/potassium-transporting ATPase subunit beta-2 isoform X1 [K01540]
  Atp1b3 (121464359): sodium/potassium-transporting ATPase subunit beta-3 [K01540]
  Calml5 (121432548): calmodulin-like protein 5 isoform X1 [K02183]
  121432747: calmodulin-like protein 3 [K02183]
  Calm2 (121432887): calmodulin-2 [K02183]
  Calm1 (121434435): calmodulin-1 [K02183]
  Calm3 (121449209): calmodulin-3 [K02183]
  121462368: calmodulin-1 [K02183]
  Calml4 (121465992): calmodulin-like protein 4 isoform X1 [K02183]
  Prkca (121436286): protein kinase C alpha type [K02677; EC 2.7.11.13]
  121433907: type-1A angiotensin II receptor [K04166]
  Agtr1 (121452947): type-1 angiotensin II receptor [K04166]
  Mc2r (121438741): melanocortin 2 receptor [K04200]
  Prkacb (121451033): cAMP-dependent protein kinase catalytic subunit beta isoform X1 [K04345; EC 2.7.11.11]
  Prkaca (121455756): cAMP-dependent protein kinase catalytic subunit alpha [K04345; EC 2.7.11.11]
  Atf4 (121461039): cyclic AMP-dependent transcription factor ATF-4 [K04374]
  121439096: cyclic AMP-dependent transcription factor ATF-2 isoform X1 [K04450]
  121439299: cyclic AMP-dependent transcription factor ATF-2 isoform X1 [K04450]
  Nr4a1 (121444253): nuclear receptor subfamily 4 group A member 1 [K04465]
  Camk2g (121438612): calcium/calmodulin-dependent protein kinase type II subunit gamma isoform X1 [K04515; EC 2.7.11.17]
  Camk2a (121440610): calcium/calmodulin-dependent protein kinase type II subunit alpha isoform X1 [K04515; EC 2.7.11.17]
  121445229: calcium/calmodulin-dependent protein kinase (CaM kinase) II [K04515; EC 2.7.11.17]
  Camk2d (121449426): calcium/calmodulin-dependent protein kinase type II subunit delta isoform X1 [K04515; EC 2.7.11.17]
  Camk2b (121459565): calcium/calmodulin-dependent protein kinase type II subunit beta isoform X1 [K04515; EC 2.7.11.17]
  Gnas (121440830): guanine nucleotide-binding protein G(s) subunit alpha isoforms XLas isoform X1 [K04632]
  121440831: neuroendocrine secretory protein 55-like [K04632]
  Gnaq (121454687): guanine nucleotide-binding protein G(q) subunit alpha [K04634]
  Gna11 (121459559): guanine nucleotide-binding protein subunit alpha-11 [K04635]
  Cacna1c (121441414): voltage-dependent L-type calcium channel subunit alpha-1C isoform X1 [K04850]
  Cacna1d (121454953): voltage-dependent L-type calcium channel subunit alpha-1D isoform X1 [K04851]
  121442677: voltage-dependent calcium channel L type alpha-1F [K04853]
  121444334: voltage-dependent calcium channel L type alpha-1F [K04853]
  Cacna1g (121457077): voltage-dependent calcium channel T type alpha-1G [K04854]
  Cacna1h (121463571): voltage-dependent calcium channel T type alpha-1H [K04855]
  Cacna1i (121461033): voltage-dependent calcium channel T type alpha-1I [K04856]
  Cacna1s (121444275): LOW QUALITY PROTEIN: voltage-dependent L-type calcium channel subunit alpha-1S [K04857]
  Kcnk9 (121461159): potassium channel subfamily K member 9 [K04919]
  Itpr1 (121440758): inositol 1,4,5-trisphosphate receptor type 1 isoform X1 [K04958]
  Itpr2 (121433763): inositol 1,4,5-trisphosphate receptor type 2 [K04959]
  Itpr3 (121435401): inositol 1,4,5-trisphosphate receptor type 3 isoform X1 [K04960]
  Kcnj5 (121452002): G protein-activated inward rectifier potassium channel 4 [K04999]
  121440270: P-type Ca2+ transporter type 2B [K05850; EC 7.2.2.10]
  Atp2b2 (121442152): P-type Ca2+ transporter type 2B [K05850; EC 7.2.2.10]
  Atp2b4 (121446631): P-type Ca2+ transporter type 2B [K05850; EC 7.2.2.10]
  Atp2b1 (121459527): P-type Ca2+ transporter type 2B [K05850; EC 7.2.2.10]
  Plcb3 (121454560): 1-phosphatidylinositol 4,5-bisphosphate phosphodiesterase beta-3 [K05858; EC 3.1.4.11]
  Plcb1 (121460033): 1-phosphatidylinositol 4,5-bisphosphate phosphodiesterase beta-1 isoform X1 [K05858; EC 3.1.4.11]
  Plcb4 (121460541): 1-phosphatidylinositol 4,5-bisphosphate phosphodiesterase beta-4 isoform X1 [K05858; EC 3.1.4.11]
  Plcb2 (121465646): 1-phosphatidylinositol 4,5-bisphosphate phosphodiesterase beta-2 isoform X1 [K05858; EC 3.1.4.11]
  Camk4 (121445161): calcium/calmodulin-dependent protein kinase type IV [K05869; EC 2.7.11.17]
  121453240: calcium/calmodulin-dependent protein kinase IV [K05869; EC 2.7.11.17]
  Creb1 (121433487): cyclic AMP-responsive element-binding protein 1 isoform X1 [K05870]
  Prkd3 (121432939): protein kinase D [K06070; EC 2.7.11.13]
  Prkd2 (121450047): protein kinase D [K06070; EC 2.7.11.13]
  Prkd1 (121452250): protein kinase D [K06070; EC 2.7.11.13]
  Lipe (121450098): hormone-sensitive lipase isoform X1 [K07188; EC 3.1.1.79]
  Adcy1 (121459308): adenylate cyclase type 1 [K08041; EC 4.6.1.1]
  Adcy2 (121433645): adenylate cyclase type 2 [K08042; EC 4.6.1.1]
  121439713: adenylate cyclase 3 [K08043; EC 4.6.1.1]
  121439725: adenylate cyclase 3 [K08043; EC 4.6.1.1]
  Adcy4 (121434995): adenylate cyclase type 4 [K08044; EC 4.6.1.1]
  Adcy5 (121461694): adenylate cyclase type 5 [K08045; EC 4.6.1.1]
  Adcy6 (121441427): adenylate cyclase type 6 isoform X1 [K08046; EC 4.6.1.1]
  Adcy7 (121446853): adenylate cyclase type 7 [K08047; EC 4.6.1.1]
  Adcy8 (121461516): adenylate cyclase type 8 isoform X1 [K08048; EC 4.6.1.1]
  Adcy9 (121463621): adenylate cyclase type 9 isoform X1 [K08049; EC 4.6.1.1]
  Nr4a2 (121433250): nuclear receptor subfamily 4 group A member 2 isoform X1 [K08558]
  Camk1d (121432607): calcium/calmodulin-dependent protein kinase type 1D isoform X1 [K08794; EC 2.7.11.17]
  Camk1g (121435945): calcium/calmodulin-dependent protein kinase type 1G [K08794; EC 2.7.11.17]
  Camk1 (121437621): calcium/calmodulin-dependent protein kinase type 1 isoform X1 [K08794; EC 2.7.11.17]
  Creb5 (121439698): cyclic AMP-responsive element-binding protein 5 isoform X1 [K09047]
  Creb3l1 (121437635): cyclic AMP-responsive element-binding protein 3-like protein 1 [K09048]
  Creb3l4 (121450873): cyclic AMP-responsive element-binding protein 3-like protein 4 [K09048]
  Creb3 (121458259): cyclic AMP-responsive element-binding protein 3 [K09048]
  Creb3l3 (121459918): cyclic AMP-responsive element-binding protein 3-like protein 3 isoform X1 [K09048]
  Creb3l2 (121463404): cyclic AMP-responsive element-binding protein 3-like protein 2 [K09048]
  Atf6b (121435241): cyclic AMP-dependent transcription factor ATF-6 beta isoform X1 [K09049]
  Atf1 (121441446): cyclic AMP-dependent transcription factor ATF-1 isoform X1 [K09053]
  Agt (121447304): angiotensinogen [K09821]
  Npr1 (121450605): atrial natriuretic peptide receptor 1 [K12323; EC 4.6.1.2]
  Nppa (121441819): natriuretic peptides A [K12334]
  121448783: natriuretic peptide A [K12334]
  Ldlr (121451746): low-density lipoprotein receptor isoform X1 [K12473]
  Dagla (121454213): sn1-specific diacylglycerol lipase [K13806; EC 3.1.1.116]
  Daglb (121465054): sn1-specific diacylglycerol lipase [K13806; EC 3.1.1.116]
  Scarb1 (121446471): scavenger receptor class B member 1 isoform X1 [K13885]
  Orai1 (121446617): calcium release-activated calcium channel protein 1 [K16056]
  Star (121462430): steroidogenic acute regulatory protein, mitochondrial [K16931]
  Prkce (121432846): protein kinase C epsilon type isoform X1 [K18050; EC 2.7.11.13]
  Pde2a (121463644): cGMP-dependent 3',5'-cyclic phosphodiesterase isoform X1 [K18283; EC 3.1.4.17]
  Prkcb (121458065): protein kinase C beta type [K19662; EC 2.7.11.13]
  Prkcg (121449728): protein kinase C gamma type [K19663; EC 2.7.11.13]

This pathway is Aldosterone synthesis and secretion - Microtus oregoni (creeping vole).
KEGG pathway morg04925
Class: Organismal Systems > Endocrine system
